Organism: Maritalea mobilis. Proteins placed by automatic annotation (unreviewed entries).

Sub-pathway: S-adenosyl-L-methionine from L-methionine
Step 1 of 1: methionine adenosyltransferase (EC 2.5.1.6). Genes: metK (ATL17_2986, A0A4R6VJI3)
  L-methionine + ATP + H2O = S-adenosyl-L-methionine + phosphate + diphosphate [RHEA:21080]

Pathway: S-adenosyl-L-methionine biosynthesis (amino-acid biosynthesis) in Maritalea mobilis.
